Complex: Predicted complex DAZAP2-GDE1-HSD17B2-MIMS2 and others
Organism: Homo sapiens
Complex Portal accession: CPX-24425

Components:
PRAF2 (PRA1 family protein 2, UniProt O60831)
HSD17B2 (17-beta-hydroxysteroid dehydrogenase type 2, UniProt P37059)
REEP5 (Receptor expression-enhancing protein 5, UniProt Q00765)
DAZAP2 (DAZ-associated protein 2, UniProt Q15038)
TMEM128 (Transmembrane protein 128, UniProt Q5BJH2)
SCAMP4 (Secretory carrier-associated membrane protein 4, UniProt Q969E2)
MIMS2 (Mitochondrial inner membrane scaffold 2, UniProt Q96KR6)
GDE1 (Glycerophosphodiester phosphodiesterase 1, UniProt Q9NZC3)

hu.MAP: huMAP3_05317.1
Evidence: machine learning method evidence used in automatic assertion (ECO:0008004)